Target: ITGB1
Organism: Homo sapiens
Evidence: text mining, prediction, high-throughput screens or automatic expansion of pathway diagrams; not curated as such by hand
Identifier: P05556
Protein name: Integrin beta-1

Text-mined or predicted regulation:
- DPP4 (Dipeptidyl peptidase 4) acts on ITGB1 [REACH; PMID 31401210]
- FOXC2 (Forkhead box protein C2) induces transcription of ITGB1 [ExTRI; PMID 21640215]
- GLI1 (Transcription activator GLI1) induces transcription of ITGB1 [GEREDB; PMID 19028702]
- GLI2 (Transcription activator GLI2) induces transcription of ITGB1 [TFactS, DoRothEA confidence D; PMID 14691458]
- HOXA4 (Homeobox protein Hox-A4) induces transcription of ITGB1 [GEREDB; PMID 19723874]
- JUN (Transcription factor Jun) induces transcription of ITGB1 [GEREDB; PMID 17384273]
- LEF1 (Lymphoid enhancer-binding factor 1) represses transcription of ITGB1 [TFactS, DoRothEA confidence D; PMID 15979100]
- NFKB1 complex induces transcription of ITGB1 [ExTRI; PMID 23576567]
- NFKB1+NFKB2 complex induces transcription of ITGB1 [ExTRI; PMID 23576567]
- NFKB1+REL complex induces transcription of ITGB1 [ExTRI; PMID 23576567]
- NFKB1+RELA complex induces transcription of ITGB1 [ExTRI; PMID 23576567]
- NFKB1+RELB complex induces transcription of ITGB1 [ExTRI; PMID 23576567]
- NFKB2 complex induces transcription of ITGB1 [ExTRI; PMID 23576567]
- NFKB2+REL complex induces transcription of ITGB1 [ExTRI; PMID 23576567]
- NFKB2+RELA complex induces transcription of ITGB1 [ExTRI; PMID 23576567]
- NFKB2+RELB complex induces transcription of ITGB1 [ExTRI; PMID 23576567]
- REL complex induces transcription of ITGB1 [ExTRI; PMID 23576567]
- RELA complex induces transcription of ITGB1 [ExTRI; PMID 23576567]
- RELA+RELB complex induces transcription of ITGB1 [ExTRI; PMID 23576567]
- RELB complex induces transcription of ITGB1 [ExTRI; PMID 23576567]
- REL+RELA complex induces transcription of ITGB1 [ExTRI; PMID 23576567]
- REL+RELB complex induces transcription of ITGB1 [ExTRI; PMID 23576567]
- SMAD3 (SMAD family member 3) induces transcription of ITGB1 [TFactS, DoRothEA confidence D; PMID 20709799]
- STAT1 (Signal transducer and activator of transcription 1-alpha/beta) induces transcription of ITGB1 [ExTRI, PAZAR, DoRothEA confidence D; PMID 22589541]
- ZBTB4 (Zinc finger and BTB domain-containing protein 4) induces transcription of ITGB1 [ExTRI; PMID 20144594]
- Transcription factors without a cited paper, each regulates transcription of ITGB1: ARID2, CXXC4, E2F7, ELF1, ELF3, ELK4, GFI1B, GLYR1, HMBOX1, HMGN3, HNF1B, IRF1, KLF4, MEF2B, MNT, NFE2L2, NR4A1, PPARG, PRDM1, PROX1, RARA, RXRA, TBP, TCF7, TCF7L2, TEAD4, ZNF318 [ReMap, DoRothEA confidence D]; BATF [ENCODE-proximal]; CEBPA, CTCF, FOS, FOXA1, GATA2, GATA3, HNF4A, RUNX1, SOX2, TFAP2C, TP53, ZNF263 [PAZAR, DoRothEA confidence D]; E2F1 [ENCODE-proximal, PAZAR, ReMap, DoRothEA confidence B]; EGR1 [HOCOMOCO, PAZAR, DoRothEA confidence C]; EP300 [ENCODE-distal]; ETS1 [ARACNe-GTEx, PAZAR, ReMap, DoRothEA confidence B]; KLF6 [HOCOMOCO, ReMap, DoRothEA confidence C]; MEF2A, TEAD1 [ARACNe-GTEx, ReMap, DoRothEA confidence C]; NR3C1 [ENCODE-proximal, ReMap, DoRothEA confidence D]; TFAP2A [RegNetwork, TRED, DoRothEA confidence D]; ZEB1 [ARACNe-GTEx, JASPAR, ReMap, DoRothEA confidence B]
- Phosphorylation at Tyr783 by PTP4A3 [NCI-PID]
- Phosphorylation at Ser785 by DPP4 [REACH; PMID 31401210]
- Phosphorylation at Thr788 by TGFB1 [RLIMS-P; PMID 19115199]
- Phosphorylation at Tyr795 by SRC [BEL-Large-Corpus; PMID 11259684]